A KEGG organism pathway
Organism: Bos taurus (cow) (Eukaryotes > Animals > Mammals > Artiodactyla)
The steps and any description are KEGG's general ones. This genome's genes are matched to them by orthology.

[Interactions and regulation (reference wiring, genes placed by orthology)]
  FASLG activates FAS.
  JSP.1 group (JSP.1, class I histocompatibility antigen, BOLA, BoLA, MGC126945, BOLA-A, 507917 [MHC1], BOLA-NC1, 512672 [MHC1], 616942 [MHC1]) activates uncharacterized LOC785283 group (uncharacterized LOC785283, immunoglobulin iota chain-like, 100300850 [TRAV], 100300510 [TRBV], 509513 [TRBV]).
  CD80/CD86 activates CD28.
  DSB group (DSB, 100848815 [MHC2], BOLA-DMA, BOLA-DMB, BOLA-DOB, BOLA-DQA5, BOLA-DQB, BOLA-DYA, BOLA-DYB, BOLA-DRB3, BOLA-DQA1, BOLA-DQA2, BOLA-DRA, BOLA-DOA, BOLA-DRB2, BOLA-DQB1, LA-DQB) activates uncharacterized LOC785283 group.
  JSP.1 group has lost its interaction with KIR2DL5A group (KIR2DL5A, KIR3DL1, KIR3DS1, KIR2DS1, KIR3DL2, KLRC1, NKG2A, KLRD1, 100852061 [KIR3DL], 614781 [KIR3DL], 100140174 [KLRC1], 100336869 [KLRC1], 100847738 [KLRC1], 104970137 [KLRC1], 112446743 [KLRC1], 513869 [KLRC1], 618565 [KLRD1]).

[Genes]
  GZMB (281731): duodenase-1 precursor [K01353; EC 3.4.21.79]
  505326: mast cell protease 1A [K01353; EC 3.4.21.79]
  GZMB (508646): granzyme B [K01353; EC 3.4.21.79]
  508858: duodenase-1 [K01353; EC 3.4.21.79]
  786126: duodenase-1 [K01353; EC 3.4.21.79]
  TNF (280943): tumor necrosis factor [K03156]
  IL1A (281250): interleukin-1 alpha precursor [K04383]
  FASLG (407111): tumor necrosis factor ligand superfamily member 6 [K04389]
  FAS (282488): tumor necrosis factor receptor superfamily member 6 precursor [K04390]
  IL1B (281251): interleukin-1 beta precursor [K04519]
  IFNG (281237): interferon gamma precursor [K04687]
  IL6 (280826): interleukin-6 precursor [K05405]
  CD80 (407131): T-lymphocyte activation antigen CD80 [K05412]
  CD86 (414345): T-lymphocyte activation antigen CD86 [K05413]
  IL2 (280822): interleukin-2 precursor [K05429]
  CD28 (281050): T-cell-specific surface glycoprotein CD28 precursor [K06470]
  KLRD1 (444877): natural killer cells antigen CD94 [K06516]
  618565: natural killer cells antigen CD94 isoform X2 [K06516]
  KLRC1 (100139049): killer cell lectin-like receptor subfamily C, member 1 [K06541]
  100140174: NKG2-A/NKG2-B type II integral membrane protein isoform X2 [K06541]
  100336869: NKG2-A/NKG2-B type II integral membrane protein [K06541]
  100847738: NKG2-A/NKG2-B type II integral membrane protein-like [K06541]
  104970137: NKG2-A/NKG2-B type II integral membrane protein [K06541]
  112446743: NKG2-A/NKG2-B type II integral membrane protein [K06541]
  513869: NKG2-A/NKG2-B type II integral membrane protein isoform X1 [K06541]
  NKG2A (514897): NKG2-A/NKG2-B type II integral membrane protein-like [K06541]
  JSP.1 (407173): MHC Class I JSP.1 precursor [K06751]
  507917: BOLA class I histocompatibility antigen, alpha chain BL3-6 isoform X1 [K06751]
  class I histocompatibility antigen (509006): K06751 major histocompatibility complex, class I [K06751]
  BOLA-NC1 (510417): non-classical MHC class I antigen precursor [K06751]
  512672: major histocompatibility complex, class I precursor [K06751]
  BOLA (515712): MHC class I heavy chain isoform 1 precursor [K06751]
  BoLA (533050): major histocompatibility complex, class I, A precursor [K06751]
  616942: major histocompatibility complex, class I, A-like precursor [K06751]
  MGC126945 (767904): LOW QUALITY PROTEIN: uncharacterized protein LOC767904 [K06751]
  BOLA-A (782684): major histocompatibility complex, class I, A [K06751]
  100848815: SLA class II histocompatibility antigen, DQ haplotype D alpha chain-like precursor [K06752]
  BOLA-DMA (282490): HLA class II histocompatibility antigen, DM alpha chain precursor [K06752]
  BOLA-DMB (282491): major histocompatibility complex, class II, DM beta precursor [K06752]
  BOLA-DOB (282493): HLA class II histocompatibility antigen, DO beta chain precursor [K06752]
  BOLA-DQA5 (282494): major histocompatibility complex, class II, DQ alpha 5 precursor [K06752]
  BOLA-DQB (282495): major histocompatibility complex, class II, DQ beta precursor [K06752]
  BOLA-DYA (282497): major histocompatibility complex, class II, DY alpha precursor [K06752]
  BOLA-DYB (282498): major histocompatibility complex, class II, DY beta precursor [K06752]
  BOLA-DRB3 (282530): major histocompatibility complex, class II, DRB3 [K06752]
  BOLA-DQA1 (282534): major histocompatibility complex, class II, DQ alpha, type 1 [K06752]
  BOLA-DQA2 (282535): major histocompatibility complex, class II, DQ alpha 2 [K06752]
  BOLA-DRA (506214): major histocompatibility complex, class II, DR alpha precursor [K06752]
  BOLA-DOA (525727): HLA class II histocompatibility antigen, DO alpha chain precursor [K06752]
  BOLA-DRB2 (538700): HLA class II histocompatibility antigen, DR beta 5 chain isoform X3 [K06752]
  BOLA-DQB1 (539241): boLa class II histocompatibility antigen, DQB*0101 beta chain precursor [K06752]
  DSB (618722): MHC class II antigen DS beta [K06752]
  LA-DQB (790858): MHC cell surface glycoprotein [K06752]
  PRF1 (369025): perforin-1 precursor [K07818]
  100852061: LOW QUALITY PROTEIN: killer cell immunoglobulin-like receptor 2DS2 [K07980]
  KIR3DL1 (353254): killer cell immunoglobulin-like receptor, three domains, long cytoplasmic tail, 1 precursor [K07980]
  KIR3DS1 (493736): killer cell immunoglobulin-like receptor, three domains, short cytoplasmic tail, 1 precursor [K07980]
  KIR2DS1 (493737): killer cell immunoglobulin-like receptor, two domains, short cytoplasmic tail, 1 precursor [K07980]
  KIR3DL2 (537065): killer cell immunoglobulin-like receptor, three domains, long cytoplasmic tail, 2 precursor [K07980]
  614781: putative killer cell immunoglobulin-like receptor like protein KIR3DP1 [K07980]
  100300850: T cell receptor alpha chain V region [K10784]
  uncharacterized LOC785283 (785283): K10784 T cell receptor alpha chain V region [K10784]
  100300510: T-cell receptor beta chain V region [K10785]
  509513: T-cell receptor beta chain V region [K10785]
  immunoglobulin iota chain-like (510649): K10785 T-cell receptor beta chain V region [K10785]
  KIR2DL5A (282860): killer cell immunoglobulin-like receptor 2DL5A precursor [K24232]

[Compounds on the reference map, across all species]
Lipopolysaccharide; Nitric oxide

This pathway is Graft-versus-host disease - Bos taurus (cow).
KEGG pathway bta05332
Class: Human Diseases > Immune diseases

Graft-versus-host disease (GVHD) is a lethal complication of allogeneic hematopoietic stem cell transplantation (HSCT) where immunocompetent donor T cells attack the genetically disparate host cells. GVHD pathophysiology can be summerized in a three-step process. Step 1 involves the development of an inflammatory milieu resulting from damage in the host tissues induced by the preparative chemotherapy or radiotherapy regimen. Damaged tissues secrete inflammatory cytokines, including interleukin 1 (IL-1), and tumor necrosis factor (TNF-alpha ). During step 2, antigen-presenting cells (APCs) trigger the activation of donor-derived T cells, which induce further T-cell expansion, induce cytotoxic T lymphocytes (CTL) and natural killer (NK) cells responses and prime additional mononuclear phagocytes to produce TNF-alpha and IL-1. Also, nitric oxide (NO) is produced by activated macrophages, and it may contribute to the tissue damage seen during step 3. During step 3, the effector phase, activated CTL and NK cells mediate cytotoxicity against target host cells through Fas-Fas ligand interactions and perforin-granzyme B.

[References]
  Ferrara JL and Reddy P. Pathophysiology of graft-versus-host disease. Semin Hematol 43:3-10 (2006)
  Reddy P. Pathophysiology of acute graft-versus-host disease. Hematol Oncol 21:149-61 (2003)
  Sun Y et al. Pathophysiology of acute graft-versus-host disease: recent advances. Transl Res 150:197-214 (2007)
  Jaksch M and Mattsson J. The pathophysiology of acute graft-versus-host disease. Scand J Immunol 61:398-409 (2005)
  Vogelsang GB et al. Pathogenesis and treatment of graft-versus-host disease after bone marrow transplant. Annu Rev Med 54:29-52 (2003)
  Reddy P and Ferrara JL. Immunobiology of acute graft-versus-host disease. Blood Rev 17:187-94 (2003)
  Blazar BR and Murphy WJ. Bone marrow transplantation and approaches to avoid graft-versus-host disease (GVHD). Philos Trans R Soc Lond B Biol Sci 360:1747-67 (2005)
  Couriel D et al. Acute graft-versus-host disease: pathophysiology, clinical manifestations, and management. Cancer 101:1936-46 (2004)
  Jacobsohn DA and Vogelsang GB. Acute graft versus host disease. Orphanet J Rare Dis 2:35 (2007)
